Minicystis-rosea (paromita98/RECONSTRUCTION-OF-GENOME-SCALE-METABOLIC-MODEL): methyl parathion degradation
Organism: Minicystis rosea
3 reactions.

- H2O + DNTP <-> H+ + PNP + DETP in the cytosol. rxn03721 (EC 3.1.8.1), no gene assigned.
- H2O + Paraoxon <-> H+ + PNP + Diethylphosphoric acid in the cytosol. rxn03837 (EC 3.1.8.1), no gene assigned.
- H2O + Aryl dialkyl phosphate <-> H+ + Phenol + Dialkyl phosphate in the cytosol. rxn11584 (EC 3.1.8.1), no gene assigned.